Organism: Chaetomium globosum CBS 148.51. Proteins placed by automatic annotation (unreviewed entries).

Other members. Genes: CHGG_04596 (Q2H0V0), CHGG_01094 (Q2HFB0)

Pathway: protein neddylation (protein modification) in Chaetomium globosum CBS 148.51.
